One subsystem of AGORA2 Bacteroides fragilis ERR2230126, a genome-scale metabolic model of Bacteroides fragilis ERR2230126, version 2.01: 8 reactions and 9 genes.

- 5-amino-1-(5-phospho-D-ribosyl)imidazole + H2O => 4-Amino-5-hydroxymethyl-2-methylpyrimidine + glycolaldehyde + 0.5 O2 + phosphate in the cytosol. 4-amino-5-hydroxymethyl-2-methylpyrimidine synthetase, encoded by ERR2230126.contigs.RAST.CDS.1929.
- 4-Amino-5-hydroxymethyl-2-methylpyrimidine + ATP => 4-Amino-2-methyl-5-phosphomethylpyrimidine + ADP + H+ in the cytosol. hydroxymethylpyrimidine kinase (ATP) (EC 2.7.1.49), encoded by ERR2230126.contigs.RAST.CDS.4743.
- 4-Amino-2-methyl-5-phosphomethylpyrimidine + ATP => 2-Methyl-4-amino-5-hydroxymethylpyrimidine diphosphate + ADP in the cytosol. phosphomethylpyrimidine kinase (EC 2.7.4.7), encoded by ERR2230126.contigs.RAST.CDS.4743.
- 2-Methyl-4-amino-5-hydroxymethylpyrimidine diphosphate + 4-Methyl-5-(2-phosphoethyl)-thiazole + H+ => Diphosphate + Thiamin monophosphate in the cytosol. thiamine-phosphate diphosphorylase (EC 2.5.1.3), encoded by ERR2230126.contigs.RAST.CDS.1927.
- ATP + Thiamin monophosphate => ADP + Thiamine diphosphate in the cytosol. thiamine-phosphate kinase (EC 2.7.4.16), encoded by ERR2230126.contigs.RAST.CDS.2319.
- 4-Methyl-5-(2-hydroxyethyl)-thiazole + ATP => 4-Methyl-5-(2-phosphoethyl)-thiazole + ADP + H+ in the cytosol. hydroxyethylthiazole kinase (EC 2.7.1.50), encoded by ERR2230126.contigs.RAST.CDS.1571.
- ATP + L-cysteine + 1-deoxy-D-xylulose 5-phosphate + L-tyrosine => 4-Hydroxy-benzyl alcohol + 4-Methyl-5-(2-phosphoethyl)-thiazole + L-alanine + AMP + CO2 + H2O + H+ + Diphosphate in the cytosol. thiazole phosphate synthesis, encoded by ERR2230126.contigs.RAST.CDS.1926 and unknown genes and ERR2230126.contigs.RAST.CDS.1932 and ERR2230126.contigs.RAST.CDS.1928 and unknown gene.
- ATP + Thiamin => AMP + H+ + Thiamine diphosphate in the cytosol. Thiamin Pyrophosphokinase (Ec 2.7.6.2), encoded by ERR2230126.contigs.RAST.CDS.2184.

Genes: ERR2230126.contigs.RAST.CDS.1929, ERR2230126.contigs.RAST.CDS.1571, ERR2230126.contigs.RAST.CDS.4743, ERR2230126.contigs.RAST.CDS.1926, ERR2230126.contigs.RAST.CDS.1932, ERR2230126.contigs.RAST.CDS.1928, ERR2230126.contigs.RAST.CDS.2184, ERR2230126.contigs.RAST.CDS.2319, ERR2230126.contigs.RAST.CDS.1927

Subsystem: Thiamine metabolism